Organism: Luteibacter yeojuensis. Proteins placed by automatic annotation (unreviewed entries).

Member: glutathione gamma-glutamate hydrolase (EC 3.4.19.13); gamma-glutamyltransferase (EC 2.3.2.2). Genes: VI08_05290 (A0A0F3KZ89), ggt (HBF32_15585, A0A7X5QWU1)
  glutathione + H2O = L-cysteinylglycine + L-glutamate [RHEA:28807]
  an N-terminal (5-L-glutamyl)-[peptide] + an alpha-amino acid = 5-L-glutamyl amino acid + an N-terminal L-alpha-aminoacyl-[peptide] [RHEA:23904]
  an S-substituted glutathione + H2O = an S-substituted L-cysteinylglycine + L-glutamate [RHEA:59468]

Pathway: glutathione metabolism (sulfur metabolism) in Luteibacter yeojuensis.
